Organism: Enterococcus phoeniculicola ATCC BAA-412. Proteins placed by automatic annotation (unreviewed entries).

Other members. Genes: UC3_00700 (R3TZX7)

Pathway: 1-deoxy-D-xylulose 5-phosphate biosynthesis (metabolic intermediate biosynthesis) in Enterococcus phoeniculicola ATCC BAA-412.
